Organism: Rattus norvegicus (translated from human by orthology)

Regulation collected from pathway and interaction resources:
- Signalling regulators without a cited paper, each activates [this gene product]: Spg7 [Wang]
- A0A8I6A803 represses transcription of [this gene product] [CytReg, KEGG; PMID 18164222]
- A6HIJ2 induces transcription of [this gene product] [CytReg; PMID 21151104]
- Etv5 represses transcription of [this gene product] [CytReg; PMID 24486067]
- Ezh2 induces transcription of [this gene product] [CytReg; PMID 21674483]
- Gfi1 induces transcription of [this gene product] [CytReg; PMID 24141388]
- Nfatc1 induces transcription of [this gene product] [ExTRI, KEGG; PMID 19818650]
- Prdm1 induces transcription of [this gene product] [CytReg; PMID 26750311]
- Rorc induces transcription of [this gene product] [CytReg, KEGG; PMID 18164222]
- Binding partners, no direction known: A6J6R2 [KEGG]; A6JRM7 [KEGG]; [this gene product] [HINT, HPRD; PMID 11574464, 19838198, 31779513, 32187518, 38631666]

Target: Il17f
Identifier: Q5BJ95
Protein name: Interleukin-17F